A KEGG organism pathway
Organism: Gelria sp. Kuro-4 (Prokaryotes > Bacteria > Clostridia > Gelria)
Derived from the reference map by orthology, which does not show that the pathway is active here.
Only part of this genome's gene assignments is listed here.

## Reaction sequence 1 (genes listed for only part of it)
Step 1: GTP => 2,5-Diamino-6-(5-phospho-D-ribosylamino)pyrimidin-4(3H)-one. GTP + 4 H2O <=> Formate + 2,5-Diamino-6-(5-phospho-D-ribosylamino)pyrimidin-4(3H)-one + 2 Orthophosphate (R00425, EC 3.5.4.25). Catalysed by 3,4-dihydroxy 2-butanone 4-phosphate synthase / GTP cyclohydrolase II: ribBA (kuro4_24610).
Step 2: 2,5-Diamino-6-(5-phospho-D-ribosylamino)pyrimidin-4(3H)-one => 5-Amino-6-(5'-phosphoribosylamino)uracil. 2,5-Diamino-6-(5-phospho-D-ribosylamino)pyrimidin-4(3H)-one + H2O <=> 5-Amino-6-(5'-phosphoribosylamino)uracil + Ammonia (R03459, EC 3.5.4.26). Catalysed by diaminohydroxyphosphoribosylaminopyrimidine deaminase / 5-amino-6-(5-phosphoribosylamino)uracil reductase: kuro4_24590.
Step 3: 5-Amino-6-(5'-phosphoribosylamino)uracil => 5-Amino-6-(5'-phospho-D-ribitylamino)uracil. 5-Amino-6-(5'-phospho-D-ribitylamino)uracil + NADP+ <=> 5-Amino-6-(5'-phosphoribosylamino)uracil + NADPH + H+ (R03458, EC 1.1.1.193). Catalysed by diaminohydroxyphosphoribosylaminopyrimidine deaminase / 5-amino-6-(5-phosphoribosylamino)uracil reductase: kuro4_24590.
Step 4: 5-Amino-6-(5'-phospho-D-ribitylamino)uracil => 5-Amino-6-(1-D-ribitylamino)uracil. Reaction R07280.
Step 5: New starting compound: D-Ribulose 5-phosphate => L-3,4-Dihydroxybutan-2-one 4-phosphate. D-Ribulose 5-phosphate <=> L-3,4-Dihydroxybutan-2-one 4-phosphate + Formate (R07281, EC 4.1.99.12). Catalysed by 3,4-dihydroxy 2-butanone 4-phosphate synthase / GTP cyclohydrolase II: ribBA.
Step 6: 5-Amino-6-(1-D-ribitylamino)uracil + L-3,4-Dihydroxybutan-2-one 4-phosphate => 6,7-Dimethyl-8-(D-ribityl)lumazine. 5-Amino-6-(1-D-ribitylamino)uracil + L-3,4-Dihydroxybutan-2-one 4-phosphate <=> 6,7-Dimethyl-8-(D-ribityl)lumazine + 2 H2O + Orthophosphate (R04457, EC 2.5.1.78). Catalysed by 6,7-dimethyl-8-ribityllumazine synthase: ribH (kuro4_24620).
Step 7: 6,7-Dimethyl-8-(D-ribityl)lumazine => Riboflavin. 2 6,7-Dimethyl-8-(D-ribityl)lumazine <=> Riboflavin + 5-Amino-6-(1-D-ribitylamino)uracil (R00066, EC 2.5.1.9). Catalysed by riboflavin synthase: kuro4_24600.
Step 8: Riboflavin => FMN. ATP + Riboflavin <=> ADP + FMN (R00549, EC 2.7.1.26). Catalysed by riboflavin kinase / FMN adenylyltransferase: kuro4_17500.
Step 9: FMN => FAD. ATP + FMN <=> Diphosphate + FAD (R00161, EC 2.7.7.2). Catalysed by riboflavin kinase / FMN adenylyltransferase: kuro4_17500.

## Further reactions
- Dimethylallyl diphosphate => Dimethylallyl phosphate. Dimethylallyl diphosphate + H2O <=> Dimethylallyl phosphate + Orthophosphate (R12896, EC 3.6.1.-). Catalysed by ADP-ribose diphosphatase: kuro4_20900.
- Prenol => Dimethylallyl phosphate. Prenol + ATP <=> Dimethylallyl phosphate + ADP (R12897, EC 2.7.1.-). Catalysed by hydroxyethylthiazole kinase: thiM (kuro4_09710).

This pathway is Riboflavin metabolism - Gelria sp. Kuro-4.
KEGG pathway gek00740
Class: Metabolism > Metabolism of cofactors and vitamins
